Organism: Dromas ardeola. Proteins placed by automatic annotation (unreviewed entries).

Sub-pathway: S-adenosyl-L-methionine from L-methionine
Step 1 of 1: methionine adenosyltransferase (EC 2.5.1.6). Genes: Mat1a (DROARD_R03894, A0A7K5X6X3), Mat2a_0 (DROARD_R06320, A0A7K5Y1U6), Mat2a_1 (DROARD_R08958, A0A7K5Y413)
  L-methionine + ATP + H2O = S-adenosyl-L-methionine + phosphate + diphosphate [RHEA:21080]

Not placed at a step:
Other members. Genes: Mat2b (DROARD_R00936, A0A7K5XPL3)

Pathway: S-adenosyl-L-methionine biosynthesis (amino-acid biosynthesis) in Dromas ardeola.
